Protein modification > phosphorylation > CAMK protein kinase superfamily > SNF1-related SnRK1 kinase complex > regulatory subunit gamma
Vaccinium macrocarpon, MapMan bin assignment (PLAZA 5.0)

Identifier: 18.4.5.1.3
Parent bin: Protein modification > phosphorylation > CAMK protein kinase superfamily > SNF1-related SnRK1 kinase complex

Genes assigned to this bin (3):
- vmacro19201
- vmacro16332
- vmacro16675
